One subsystem of AGORA2 Lachnospiraceae nov ERR1022390, a genome-scale metabolic model of Lachnospiraceae nov ERR1022390, version 2.01: 5 reactions and 4 genes.
Reactions are grouped by the subsystem they have in other AGORA2 strains.

1. Coproporphyrinogen Oxidase (O2 Required), EC 1.3.3.3
   Coproporphyrinogen III + 2 H+ + O2 => 2 CO2 + 2 H2O + Protoporphyrinogen IX  (cytoplasm)
   Genes: ERR1022390.contigs.RAST.CDS.2096

2. glutamate-1-semialdehyde aminotransferase, EC 5.4.3.8
   L-Glutamate 1-semialdehyde <=> 5-Amino-4-oxopentanoate  (cytoplasm)
   Genes: ERR1022390.contigs.RAST.CDS.3369

3. Porphobilinogen Synthase, EC 4.2.1.24
   2 5-Amino-4-oxopentanoate => 2 H2O + H+ + Porphobilinogen  (cytoplasm)
   Genes: ERR1022390.contigs.RAST.CDS.3370

4. Hydroxymethylbilane Synthase, EC 2.5.1.61, 4.3.1.8
   H2O + 4 Porphobilinogen => Hydroxymethylbilane + 4 Ammonium  (cytoplasm)
   Genes: ERR1022390.contigs.RAST.CDS.1380

5. Uroporphyrinogen-Iii Synthase, EC 4.2.1.75
   Hydroxymethylbilane => H2O + Uroporphyrinogen III  (cytoplasm)

Subsystem: Heme synthesis